Fatty acid beta-oxidation in Streptacidiphilus pinicola

Class: Lipid metabolism. Proteins placed by automatic annotation (unreviewed entries).

Member: 3-hydroxyacyl-CoA dehydrogenase (EC 1.1.1.35). Genes: DN069_23430 (A0A2X0IE25), DN069_07140 (A0A2X0ISZ2)
  a (3S)-3-hydroxyacyl-CoA + NAD(+) = a 3-oxoacyl-CoA + NADH + H(+) [RHEA:22432]
